Organism: Steatornis caripensis. Proteins placed by automatic annotation (unreviewed entries).

Sub-pathway: hypotaurine from L-cysteine
Step 1 of 2: cysteine dioxygenase (EC 1.13.11.20). Genes: Cdo1 (STECAR_R14743, A0A7K6WA82)
  L-cysteine + O2 = 3-sulfino-L-alanine + H(+) [RHEA:20441]

Pathway: taurine biosynthesis (organosulfur biosynthesis) in Steatornis caripensis.
